D-alanine biosynthesis in Nocardioides immobilis

Class: Amino-acid biosynthesis. Proteins placed by automatic annotation (unreviewed entries).

Sub-pathway: D-alanine from L-alanine
Step 1 of 1: alanine racemase (EC 5.1.1.1). Genes: alr (D0Z08_13245, A0A417Y2A8), alr (D0Z08_03615, A0A417Y8R7)
  L-alanine = D-alanine [RHEA:20249]
